Organism: Oryza sativa ssp. japonica
Source: MapMan bin assignment (PLAZA 5.0)

Genes assigned to this bin (1):
- LOC4324017 (BTB/POZ domain-containing protein FBL11)

MapMan bin: Protein homeostasis > ubiquitin-proteasome system > ubiquitin-fold protein conjugation > Cullin-based ubiquitylation complexes > CUL3-BTB E3 ubiquitin ligase complexes > BTB/POZ substrate adaptor activities > substate adaptor (FBL)
Identifier: 19.2.2.8.2.2.3
Parent bin: Protein homeostasis > ubiquitin-proteasome system > ubiquitin-fold protein conjugation > Cullin-based ubiquitylation complexes > CUL3-BTB E3 ubiquitin ligase complexes > BTB/POZ substrate adaptor activities
